Sulfur metabolism in Drosophila mauritiana

Class: Energy metabolism. Proteins placed by automatic annotation (unreviewed entries).

Other members. Genes: LOC117148616 (A0A6P8KPM1)
